Organism: Trinickia fusca. Proteins placed by automatic annotation (unreviewed entries).

Sub-pathway: CDP-diacylglycerol from sn-glycerol 3-phosphate
Step 3 of 3: phosphatidate cytidylyltransferase (EC 2.7.7.41). Genes: D7S89_04225 (A0A494XX59)
  a 1,2-diacyl-sn-glycero-3-phosphate + CTP + H(+) = a CDP-1,2-diacyl-sn-glycerol + diphosphate [RHEA:16229]

Pathway: CDP-diacylglycerol biosynthesis (phospholipid metabolism) in Trinickia fusca.
